Organism: Zootermopsis nevadensis. Proteins placed by automatic annotation (unreviewed entries).

Other members. Genes: L798_02130 (A0A067RGI2)

Pathway: IMP biosynthesis via salvage pathway (purine metabolism) in Zootermopsis nevadensis.
